Regulon: augustus_masked-scaffold12148-abinit-gene-0.2 targets (part 2 of 2)
Species: Castanea mollissima
Database: PlantRegMap

Genes with the motif in their promoter, continued:
g62790, g62809, g62842, g62885, g62952, g62984, g6301, g63098, g6311, g63124, g63158, g63166, g63183, g63186, g6336, g63371, g63372, g63386, g63397, g63474, g63481, g63554, g63613, g63646, g63664,
g63718, g63853, g63863, g63948, g63967, g64005, g64220, g64247, g64249, g64369, g64370, g64404, g64430, g64450, g64502, g64591, g64741, g64878, g64879, g64880, g6493, g64931, g64932, g65051, g65109,
g65136, g65226, g65231, g65247, g65308, g6537, g65391, g65398, g65548, g65575, g65624, g65631, g6566, g6567, g65674, g65691, g65724, g65782, g65812, g65824, g65842, g65917, g65927, g65930, g65933,
g65964, g65972, g65989, g66063, g66134, g66147, g66148, g66168, g66172, g66201, g66249, g66308, g66328, g66345, g66401, g66444, g66549, g66568, g66687, g66763, g66809, g66864, g66871, g66929, g6696,
g66992, g67010, g67064, g67090, g67130, g67294, g67306, g6747, g67472, g6752, g67582, g67645, g67693, g67754, g6778, g67810, g67811, g67936, g67978, g67979, g68027, g68053, g6808, g6827, g68315,
g68337, g68468, g6852, g68559, g68612, g68664, g68679, g68712, g68761, g68791, g6889, g689, g68904, g68967, g690, g69093, g6912, g69191, g69199, g69279, g69358, g69389, g69462, g69498, g69533,
g69543, g69597, g69657, g69722, g6976, g69797, g69827, g69832, g69958, g69960, g69994, g70012, g70020, g70053, g70080, g70194, g70235, g7024, g70245, g7025, g70264, g70312, g70340, g70443, g70498,
g70527, g70531, g70540, g70568, g70646, g70660, g70666, g70675, g7071, g7072, g70755, g7087, g7088, g70887, g7089, g70979, g71063, g71067, g71076, g71123, g71124, g71153, g71290, g7132, g71327,
g71336, g7141, g71484, g71531, g71539, g71587, g71588, g71625, g71648, g71679, g71705, g71812, g71849, g71854, g71869, g71954, g71982, g7201, g72013, g72089, g72123, g72161, g72187, g72193, g72195,
g72205, g72217, g72219, g72305, g72382, g72411, g72431, g72449, g72489, g72543, g72557, g72572, g72582, g72620, g72642, g72678, g72797, g72904, g72998, g73042, g73095, g73131, g73135, g73139, g73163,
g73173, g73179, g7329, g73303, g7341, g73476, g73606, g73655, g73677, g73783, g73809, g7382, g73899, g73992, g74029, g74060, g74098, g74115, g74138, g7415, g7416, g74274, g74279, g74317, g74434,
g74559, g747, g74758, g7480, g74863, g74896, g74932, g74952, g75057, g75080, g75269, g7528, g75306, g7531, g75431, g75473, g7548, g7556, g75570, g75590, g75595, g75873, g75877, g7591, g7592,
g76003, g76006, g76163, g76271, g76310, g7641, g7642, g7643, g76609, g7663, g77121, g77191, g77200, g77206, g77207, g77293, g77294, g7735, g7737, g77388, g77424, g77682, g77735, g77864, g77872,
g77893, g77937, g78113, g7812, g78186, g783, g784, g78420, g78448, g78540, g78583, g78778, g78855, g78887, g7889, g78955, g79017, g79270, g79323, g79341, g79532, g7966, g79722, g79740, g79890,
g79927, g8018, g8020, g80259, g80316, g80323, g8080, g8082, g8115, g8182, g8315, g8347, g836, g8406, g8456, g851, g8638, g8647, g8723, g8724, g8804, g8805, g8835, g9039, g9043,
g9082, g9156, g9170, g9225, g9255, g9308, g9347, g9432, g9434, g9474, g9479, g9492, g9499, g9591, g9668, g9689, g9776, g9791, g981, g992, g994, maker-scaffold00011-snap-gene-1.37, maker-scaffold00026-snap-gene-1.41, maker-scaffold00048-augustus-gene-1.49, maker-scaffold00060-snap-gene-1.63,
maker-scaffold00063-snap-gene-1.47, maker-scaffold00093-snap-gene-0.50, maker-scaffold00095-augustus-gene-1.50, maker-scaffold00096-snap-gene-1.48, maker-scaffold00105-augustus-gene-0.38, maker-scaffold00160-snap-gene-0.49, maker-scaffold00167-snap-gene-1.33, maker-scaffold00190-augustus-gene-0.33, maker-scaffold00193-augustus-gene-0.38, maker-scaffold00201-snap-gene-0.49, maker-scaffold00203-augustus-gene-1.19, maker-scaffold00247-augustus-gene-0.31, maker-scaffold00280-snap-gene-1.12, maker-scaffold00281-snap-gene-0.36, maker-scaffold00293-snap-gene-0.37, maker-scaffold00302-augustus-gene-0.37, maker-scaffold00305-augustus-gene-0.38, maker-scaffold00307-snap-gene-0.47, maker-scaffold00314-augustus-gene-0.32, maker-scaffold00319-snap-gene-0.45, maker-scaffold00344-augustus-gene-0.30, maker-scaffold00355-augustus-gene-0.29, maker-scaffold00413-snap-gene-0.44, maker-scaffold00418-augustus-gene-0.45, maker-scaffold00458-augustus-gene-0.37,
maker-scaffold00463-augustus-gene-0.29, maker-scaffold00469-snap-gene-0.39, maker-scaffold00486-snap-gene-0.46, maker-scaffold00508-augustus-gene-0.36, maker-scaffold00541-snap-gene-0.48, maker-scaffold00567-snap-gene-0.51, maker-scaffold00586-augustus-gene-0.44, maker-scaffold00593-augustus-gene-0.48, maker-scaffold00596-snap-gene-0.66, maker-scaffold00648-augustus-gene-0.50, maker-scaffold00657-snap-gene-0.38, maker-scaffold00682-augustus-gene-0.36, maker-scaffold00703-snap-gene-0.42, maker-scaffold00724-snap-gene-0.46, maker-scaffold00796-snap-gene-0.46, maker-scaffold00813-snap-gene-0.51, maker-scaffold00830-augustus-gene-0.44, maker-scaffold00851-snap-gene-0.49, maker-scaffold00870-augustus-gene-0.30, maker-scaffold00931-snap-gene-0.42, maker-scaffold01018-snap-gene-0.44, maker-scaffold01035-augustus-gene-0.33, maker-scaffold01069-snap-gene-0.37, maker-scaffold01149-augustus-gene-0.45, maker-scaffold01221-augustus-gene-0.25,
maker-scaffold01255-snap-gene-0.32, maker-scaffold01257-augustus-gene-0.27, maker-scaffold01271-snap-gene-0.51, maker-scaffold01294-snap-gene-0.32, maker-scaffold01371-augustus-gene-0.32, maker-scaffold01394-augustus-gene-0.30, maker-scaffold01449-snap-gene-0.28, maker-scaffold01502-snap-gene-0.34, maker-scaffold01550-augustus-gene-0.14, maker-scaffold01562-augustus-gene-0.35, maker-scaffold01591-augustus-gene-0.23, maker-scaffold01660-snap-gene-0.28, maker-scaffold01666-snap-gene-0.25, maker-scaffold01741-augustus-gene-0.21, maker-scaffold01769-snap-gene-0.51, maker-scaffold01818-augustus-gene-0.23, maker-scaffold01894-snap-gene-0.18, maker-scaffold01945-snap-gene-0.34, maker-scaffold02102-snap-gene-0.24, maker-scaffold02128-augustus-gene-0.20, maker-scaffold02137-augustus-gene-0.19, maker-scaffold02236-augustus-gene-0.23, maker-scaffold02273-augustus-gene-0.29, maker-scaffold02296-snap-gene-0.33, maker-scaffold02299-snap-gene-0.30,
maker-scaffold02385-augustus-gene-0.18, maker-scaffold02415-augustus-gene-0.19, maker-scaffold02416-snap-gene-0.23, maker-scaffold02510-augustus-gene-0.20, maker-scaffold02514-snap-gene-0.29, maker-scaffold02520-snap-gene-0.24, maker-scaffold02564-augustus-gene-0.12, maker-scaffold02612-augustus-gene-0.18, maker-scaffold02631-snap-gene-0.28, maker-scaffold02695-augustus-gene-0.27, maker-scaffold02714-augustus-gene-0.27, maker-scaffold02784-augustus-gene-0.30, maker-scaffold02834-augustus-gene-0.21, maker-scaffold02848-snap-gene-0.15, maker-scaffold02863-snap-gene-0.19, maker-scaffold02883-augustus-gene-0.24, maker-scaffold02895-augustus-gene-0.22, maker-scaffold02911-augustus-gene-0.16, maker-scaffold02924-augustus-gene-0.16, maker-scaffold03024-snap-gene-0.23, maker-scaffold03085-augustus-gene-0.18, maker-scaffold03160-augustus-gene-0.23, maker-scaffold03270-snap-gene-0.23, maker-scaffold03442-snap-gene-0.19, maker-scaffold03489-snap-gene-0.27,
maker-scaffold03501-snap-gene-0.14, maker-scaffold03530-snap-gene-0.20, maker-scaffold03576-augustus-gene-0.14, maker-scaffold03589-augustus-gene-0.20, maker-scaffold03592-snap-gene-0.25, maker-scaffold03621-snap-gene-0.31, maker-scaffold03662-snap-gene-0.18, maker-scaffold03681-snap-gene-0.18, maker-scaffold03712-snap-gene-0.20, maker-scaffold03719-snap-gene-0.19, maker-scaffold03755-augustus-gene-0.18, maker-scaffold03764-augustus-gene-0.7, maker-scaffold03814-augustus-gene-0.23, maker-scaffold03873-augustus-gene-0.23, maker-scaffold03989-snap-gene-0.14, maker-scaffold04035-augustus-gene-0.13, maker-scaffold04189-snap-gene-0.19, maker-scaffold04261-snap-gene-0.11, maker-scaffold04295-snap-gene-0.21, maker-scaffold04312-snap-gene-0.20, maker-scaffold04451-augustus-gene-0.16, maker-scaffold04603-augustus-gene-0.23, maker-scaffold04624-snap-gene-0.22, maker-scaffold04673-snap-gene-0.17, maker-scaffold04811-augustus-gene-0.8,
maker-scaffold04877-snap-gene-0.20, maker-scaffold04945-augustus-gene-0.14, maker-scaffold04950-augustus-gene-0.14, maker-scaffold05058-snap-gene-0.20, maker-scaffold05258-augustus-gene-0.16, maker-scaffold05266-snap-gene-0.31, maker-scaffold05272-augustus-gene-0.14, maker-scaffold05359-augustus-gene-0.19, maker-scaffold05364-augustus-gene-0.7, maker-scaffold05403-augustus-gene-0.18, maker-scaffold05450-augustus-gene-0.10, maker-scaffold05629-augustus-gene-0.10, maker-scaffold05636-augustus-gene-0.11, maker-scaffold05636-augustus-gene-0.9, maker-scaffold05781-snap-gene-0.18, maker-scaffold05877-snap-gene-0.15, maker-scaffold05944-augustus-gene-0.25, maker-scaffold05998-snap-gene-0.11, maker-scaffold06299-augustus-gene-0.10, maker-scaffold06367-snap-gene-0.10, maker-scaffold06384-snap-gene-0.18, maker-scaffold06445-augustus-gene-0.7, maker-scaffold06480-snap-gene-0.11, maker-scaffold06575-augustus-gene-0.9, maker-scaffold06659-augustus-gene-0.10,
maker-scaffold06842-snap-gene-0.11, maker-scaffold07189-augustus-gene-0.10, maker-scaffold07312-augustus-gene-0.20, maker-scaffold07317-snap-gene-0.23, maker-scaffold07377-snap-gene-0.16, maker-scaffold07393-augustus-gene-0.9, maker-scaffold07423-augustus-gene-0.3, maker-scaffold07463-augustus-gene-0.10, maker-scaffold07492-snap-gene-0.9, maker-scaffold07518-augustus-gene-0.9, maker-scaffold07568-augustus-gene-0.17, maker-scaffold07619-snap-gene-0.11, maker-scaffold07677-snap-gene-0.13, maker-scaffold07936-snap-gene-0.8, maker-scaffold07994-snap-gene-0.17, maker-scaffold08359-snap-gene-0.7, maker-scaffold08378-snap-gene-0.9, maker-scaffold08418-augustus-gene-0.8, maker-scaffold08448-augustus-gene-0.9, maker-scaffold08490-augustus-gene-0.14, maker-scaffold08593-snap-gene-0.14, maker-scaffold08638-snap-gene-0.12, maker-scaffold08646-snap-gene-0.6, maker-scaffold08748-snap-gene-0.7, maker-scaffold08826-snap-gene-0.16,
maker-scaffold09269-augustus-gene-0.14, maker-scaffold09299-snap-gene-0.12, maker-scaffold09449-snap-gene-0.13, maker-scaffold09506-snap-gene-0.14, maker-scaffold09704-augustus-gene-0.7, maker-scaffold09781-augustus-gene-0.13, maker-scaffold09831-snap-gene-0.9, maker-scaffold09868-augustus-gene-0.11, maker-scaffold09919-augustus-gene-0.9, maker-scaffold09955-snap-gene-0.9, maker-scaffold10029-snap-gene-0.14, maker-scaffold10080-augustus-gene-0.9, maker-scaffold10263-snap-gene-0.5, maker-scaffold10437-snap-gene-0.8, maker-scaffold10518-augustus-gene-0.11, maker-scaffold10580-augustus-gene-0.8, maker-scaffold10720-augustus-gene-0.8, maker-scaffold10793-snap-gene-0.9, maker-scaffold10918-snap-gene-0.10, maker-scaffold11014-snap-gene-0.13, maker-scaffold11278-snap-gene-0.7, maker-scaffold11462-augustus-gene-0.10, maker-scaffold11462-augustus-gene-0.9, maker-scaffold11684-snap-gene-0.7, maker-scaffold11945-snap-gene-0.8,
maker-scaffold12960-augustus-gene-0.8, maker-scaffold13121-snap-gene-0.5, maker-scaffold13515-augustus-gene-0.5, maker-scaffold13594-augustus-gene-0.7, maker-scaffold13678-snap-gene-0.5, maker-scaffold13799-snap-gene-0.5, maker-scaffold13801-snap-gene-0.3, maker-scaffold14016-augustus-gene-0.5, maker-scaffold14061-snap-gene-0.3, maker-scaffold14174-augustus-gene-0.4, maker-scaffold14763-snap-gene-0.4, maker-scaffold14798-snap-gene-0.4, maker-scaffold15253-augustus-gene-0.7, maker-scaffold15309-snap-gene-0.5, maker-scaffold15429-snap-gene-0.5, maker-scaffold15736-snap-gene-0.6, maker-scaffold15960-snap-gene-0.12, maker-scaffold16015-snap-gene-0.10, maker-scaffold17206-augustus-gene-0.6, maker-scaffold17310-snap-gene-0.4, maker-scaffold17352-augustus-gene-0.7, maker-scaffold18347-snap-gene-0.3, maker-scaffold18414-augustus-gene-0.5, maker-scaffold18775-snap-gene-0.3, maker-scaffold18933-augustus-gene-0.4,
maker-scaffold19803-snap-gene-0.7, maker-scaffold19842-augustus-gene-0.5, maker-scaffold20026-augustus-gene-0.2, maker-scaffold20060-augustus-gene-0.7, maker-scaffold20195-snap-gene-0.6, maker-scaffold20208-snap-gene-0.4, maker-scaffold20325-snap-gene-0.3, maker-scaffold20479-snap-gene-0.3, maker-scaffold20600-snap-gene-0.5, maker-scaffold21868-snap-gene-0.4, maker-scaffold24231-snap-gene-0.3, maker-scaffold25847-snap-gene-0.3, maker-scaffold25957-augustus-gene-0.3, maker-scaffold26290-augustus-gene-0.2, maker-scaffold26623-snap-gene-0.4, maker-scaffold27382-augustus-gene-0.2, maker-scaffold27659-snap-gene-0.5, maker-scaffold27692-snap-gene-0.3, maker-scaffold28304-augustus-gene-0.2, maker-scaffold31207-snap-gene-0.4, maker-scaffold35408-snap-gene-0.5, maker-scaffold38196-snap-gene-0.3, maker-scaffold40859-snap-gene-0.6, snap_masked-scaffold00001-abinit-gene-1.37, snap_masked-scaffold00042-abinit-gene-1.22,
snap_masked-scaffold00350-abinit-gene-0.22, snap_masked-scaffold00395-abinit-gene-0.18, snap_masked-scaffold00453-abinit-gene-1.2, snap_masked-scaffold00498-abinit-gene-0.22, snap_masked-scaffold00587-abinit-gene-1.5, snap_masked-scaffold01200-abinit-gene-0.15, snap_masked-scaffold01275-abinit-gene-0.22, snap_masked-scaffold01527-abinit-gene-0.11, snap_masked-scaffold02243-abinit-gene-0.26, snap_masked-scaffold02614-abinit-gene-0.13, snap_masked-scaffold02726-abinit-gene-0.13, snap_masked-scaffold02727-abinit-gene-0.17, snap_masked-scaffold03190-abinit-gene-0.9, snap_masked-scaffold03259-abinit-gene-0.33, snap_masked-scaffold03892-abinit-gene-0.10, snap_masked-scaffold04114-abinit-gene-0.8, snap_masked-scaffold04125-abinit-gene-0.9, snap_masked-scaffold04984-abinit-gene-0.6, snap_masked-scaffold05393-abinit-gene-0.14, snap_masked-scaffold06152-abinit-gene-0.13, snap_masked-scaffold06299-abinit-gene-0.5, snap_masked-scaffold06845-abinit-gene-0.6, snap_masked-scaffold06931-abinit-gene-0.4, snap_masked-scaffold07317-abinit-gene-0.10, snap_masked-scaffold07528-abinit-gene-0.7,
snap_masked-scaffold08136-abinit-gene-0.5, snap_masked-scaffold08856-abinit-gene-0.3, snap_masked-scaffold09152-abinit-gene-0.11, snap_masked-scaffold09814-abinit-gene-0.6, snap_masked-scaffold11196-abinit-gene-0.4, snap_masked-scaffold12322-abinit-gene-0.5, snap_masked-scaffold12355-abinit-gene-0.3, snap_masked-scaffold12984-abinit-gene-0.4, snap_masked-scaffold13370-abinit-gene-0.3, snap_masked-scaffold13825-abinit-gene-0.2, snap_masked-scaffold14827-abinit-gene-0.3, snap_masked-scaffold14996-abinit-gene-0.5, snap_masked-scaffold15627-abinit-gene-0.3, snap_masked-scaffold15767-abinit-gene-0.4, snap_masked-scaffold16593-abinit-gene-0.3, snap_masked-scaffold19207-abinit-gene-0.2, snap_masked-scaffold19869-abinit-gene-0.5, snap_masked-scaffold20936-abinit-gene-0.2, snap_masked-scaffold21705-abinit-gene-0.1, snap_masked-scaffold22027-abinit-gene-0.2, snap_masked-scaffold22828-abinit-gene-0.1, snap_masked-scaffold22892-abinit-gene-0.1, snap_masked-scaffold23433-abinit-gene-0.3, snap_masked-scaffold25202-abinit-gene-0.5, snap_masked-scaffold26012-abinit-gene-0.1,
snap_masked-scaffold28097-abinit-gene-0.0, snap_masked-scaffold40955-abinit-gene-0.3
